AGORA2 Serratia fonticola RB 25: Fructose and mannose metabolism
Organism: Serratia fonticola RB 25
19 reactions and 25 genes.

- L-fucose <-> L-fuculose in the cytosol. L-fucose isomerase (EC 5.3.1.25), encoded by g.214943.CDS.3243. MetaNetX MNXR2192.
- ATP + L-fuculose -> ADP + L-Fuculose 1-phosphate + proton in the cytosol. L-fuculokinase (EC 2.7.1.51), encoded by g.214943.CDS.3864. MetaNetX MNXR2193.
- L-Fuculose 1-phosphate <-> Dihydroxyacetone phosphate + (S)-lactaldehyde in the cytosol. L-fuculose 1-phosphate aldolase (EC 4.1.2.17), encoded by g.214943.CDS.3762 or g.214943.CDS.3083. MetaNetX MNXR82812.
- D-Fructose 1-phosphate <-> Dihydroxyacetone phosphate + D-Glyceraldehyde in the cytosol. D-Fructose 1-Phosphate D-Glyceraldehyde-3-Phosphate-Lyase (EC 4.1.2.13), encoded by g.214943.CDS.1097. Rhea 30854; KEGG R02568; MetaNetX MNXR99460.
- L-Rhamnulose 1-phosphate <-> Dihydroxyacetone phosphate + (S)-lactaldehyde in the cytosol. Rhamnulose-1-phosphate aldolase (EC 4.1.2.19), encoded by g.214943.CDS.2582. MetaNetX MNXR84117.
- ATP + D-Glyceraldehyde -> ADP + Glyceraldehyde 3-phosphate + proton in the cytosol. Triokinase (EC 2.7.1.28), encoded by g.214943.CDS.3806. KEGG R01059; MetaNetX MNXR104940.
- ATP + L-fucose -> ADP + L-Fucose 1-phosphate + proton in the cytosol. Fucokinase (EC 2.7.1.52), encoded by g.214943.CDS.506. MetaNetX MNXR99595.
- ATP + D-Mannose -> ADP + proton + D-Mannose 6-phosphate in the cytosol. Hexokinase (D-Mannose:ATP) (EC 2.7.1.1, 2.7.1.7), no gene assigned. Rhea 11031; KEGG R01326; MetaNetX MNXR95795.
- D-Mannose 6-phosphate <-> D-Fructose 6-phosphate in the cytosol. Mannose-6-Phosphate Isomerase (EC 5.3.1.8), encoded by (g.214943.CDS.1600 or g.214943.CDS.4158) or g.214943.CDS.1542. KEGG R01819; MetaNetX MNXR101382.
- D-Mannitol 1-phosphate + Nicotinamide adenine dinucleotide <-> D-Fructose 6-phosphate + proton + Nicotinamide adenine dinucleotide - reduced in the cytosol. mannitol-1-phosphate 5-dehydrogenase (EC 1.1.1.17), encoded by g.214943.CDS.2727 or g.214943.CDS.2727. MetaNetX MNXR83262.
- Nicotinamide adenine dinucleotide + D-Sorbitol 6-phosphate <-> D-Fructose 6-phosphate + proton + Nicotinamide adenine dinucleotide - reduced in the cytosol. sorbitol-6-phosphate dehydrogenase (EC 1.1.1.140), encoded by g.214943.CDS.29 or g.214943.CDS.29. MetaNetX MNXR84172.
- GTP + proton + D-Mannose 1-phosphate -> GDP-alpha-D-mannose(2-) + Diphosphate in the cytosol. mannose-1-phosphate guanylyltransferase (EC 2.7.7.13), encoded by g.214943.CDS.2658 or g.214943.CDS.2658. Rhea 15232; KEGG R00885; MetaNetX MNXR101375.
- D-Mannitol + Nicotinamide adenine dinucleotide <-> D-Fructose + proton + Nicotinamide adenine dinucleotide - reduced in the cytosol. D-mannitol dehydrogenase (EC 1.1.1.67, 1.1.1.11), encoded by g.214943.CDS.4224. MetaNetX MNXR79224.
- ATP + D-Fructose -> ADP + D-Fructose 6-phosphate + proton in the cytosol. Hexokinase (D-Fructose:ATP) (EC 2.7.1.1, 2.7.1.4), encoded by g.214943.CDS.195 or g.214943.CDS.1384 or g.214943.CDS.1493. KEGG R00867; MetaNetX MNXR100614.
- ATP + D-Fructose -> ADP + D-Fructose 1-phosphate + proton in the cytosol. Ketohexokinase (EC 2.7.1.3), encoded by g.214943.CDS.2501. Rhea 18148; KEGG R00866; MetaNetX MNXR100936.
- D-glucose <-> D-Fructose in the cytosol. xylose isomerase (EC 5.3.1.5), encoded by g.214943.CDS.1525 or g.214943.CDS.1073. MetaNetX MNXR93649.
- L-Rhamnose <-> L-Rhamnulose in the cytosol. L-rhamnose isomerase (EC 5.3.1.14), encoded by g.214943.CDS.2997 or g.214943.CDS.2997. MetaNetX MNXR4630.
- ATP + L-Rhamnulose -> ADP + proton + L-Rhamnulose 1-phosphate in the cytosol. rhamnulokinase (EC 2.7.1.5), encoded by g.214943.CDS.2346. MetaNetX MNXR4631.
- Nicotinamide adenine dinucleotide + D-glucitol -> D-Fructose + proton + Nicotinamide adenine dinucleotide - reduced in the cytosol. D-Sorbitol Dehydrogenase (D-Fructose Producing) (EC 1.1.1.14, 1.1.1.15), encoded by g.214943.CDS.939 or g.214943.CDS.4790. KEGG R00875; MetaNetX MNXR104283.

Genes: g.214943.CDS.1097, g.214943.CDS.3243, g.214943.CDS.3864, g.214943.CDS.3762, g.214943.CDS.3083, g.214943.CDS.506, g.214943.CDS.195, g.214943.CDS.1384, g.214943.CDS.1493, g.214943.CDS.2501, g.214943.CDS.2727, g.214943.CDS.2658, g.214943.CDS.1600, g.214943.CDS.4158, g.214943.CDS.1542, g.214943.CDS.4224, g.214943.CDS.2997, g.214943.CDS.2346, g.214943.CDS.2582, g.214943.CDS.939, g.214943.CDS.4790, g.214943.CDS.29, g.214943.CDS.3806, g.214943.CDS.1525, g.214943.CDS.1073